L-ascorbate biosynthesis in Vigna radiata var. radiata

Class: Cofactor biosynthesis. Proteins placed by automatic annotation (unreviewed entries).

Member: L-gulonolactone oxidase (EC 1.1.3.8). Genes: LOC106760023 (A0A1S3TYU9), LOC106760021 (A0A1S3TYV9), LOC106764193 (A0A1S3UD87), LOC106780334 (A0A1S3W0H1), LOC106760022 (A0A3Q0F0K8)
  L-gulono-1,4-lactone + O2 = L-ascorbate + H2O2 + H(+) [RHEA:32363]
Other members. Genes: LOC106772555 (A0A1S3V898)
